L-valine biosynthesis in Liquorilactobacillus aquaticus DSM 21051

Class: Amino-acid biosynthesis. Proteins placed by automatic annotation (unreviewed entries).

Sub-pathway: L-valine from pyruvate
Step 1 of 4: acetolactate synthase (EC 2.2.1.6). Genes: FC19_GL001920 (A0A0R2DA72)
  2 pyruvate + H(+) = (2S)-2-acetolactate + CO2 [RHEA:25249]
Step 2 of 4: ketol-acid reductoisomerase (NADP(+)) (EC 1.1.1.86); ketol-acid reductoisomerase [NAD(P)(+)] (EC 1.1.1.383). Genes: ilvC (FC19_GL001918, A0A0R2D1N8)
  (2R)-2,3-dihydroxy-3-methylbutanoate + NADP(+) = (2S)-2-acetolactate + NADPH + H(+) [RHEA:22068]
  (2R,3R)-2,3-dihydroxy-3-methylpentanoate + NADP(+) = (S)-2-ethyl-2-hydroxy-3-oxobutanoate + NADPH + H(+) [RHEA:13493]
Step 3 of 4: dihydroxy-acid dehydratase (EC 4.2.1.9). Genes: ilvD (FC19_GL001914, A0A0R2D9F9)
  (2R,3R)-2,3-dihydroxy-3-methylpentanoate = (S)-3-methyl-2-oxopentanoate + H2O [RHEA:27694]
  (2R)-2,3-dihydroxy-3-methylbutanoate = 3-methyl-2-oxobutanoate + H2O [RHEA:24809]
Step 4 of 4: branched-chain-amino-acid transaminase (EC 2.6.1.42). Genes: FC19_GL000465 (A0A0R2D0P0)
  L-leucine + 2-oxoglutarate = 4-methyl-2-oxopentanoate + L-glutamate [RHEA:18321]
  L-valine + 2-oxoglutarate = 3-methyl-2-oxobutanoate + L-glutamate [RHEA:24813]
  L-isoleucine + 2-oxoglutarate = (S)-3-methyl-2-oxopentanoate + L-glutamate [RHEA:24801]
